geranylgeranyl diphosphate biosynthesis

Organism: Setaria italica
Source: SetariaCyc table of 20230103 (computationally predicted pathway/genome database)

Identifier: PWY-5120
Synonyms: GGPP biosynthesis
Pathway class: Geranylgeranyl Diphosphate Biosynthesis
Part of: superpathway of geranylgeranyl diphosphate biosynthesis II (via MEP); superpathway of geranylgeranyldiphosphate biosynthesis I (via mevalonate); superpathway of phylloquinol biosynthesis
Linked pathways: (2E,6E)-farnesyl diphosphate -> trans, trans-farnesyl diphosphate biosynthesis
Evidence in the reference record: computational

Summary (from the reference record of this pathway):
General Information: Geranylgeranyl pyrophosphate (GGPP) is a crucial compound involved in the biosynthesis of a variety of terpenoids including chlorophylls, carotenoids, tocopherols, plastoquinones, and the plant hormones gibberellin and abscisic acid [PMID 12427975]. Moreover, GGPP is also used in posttranslational modifications of proteins (geranylgeranylation) which is important for membrane adhesion as well as the function of some proteins [PMID 11500541, 16183844]. In plants, GGPP is synthesized in two compartments at least: the cytosol and plastids. In both these compartments the formation of GGPP from isopentenyl pyrophosphate (IPP) and dimethylallyl pyrophosphate (DMAPP) is achieved through the same sequence of reactions, but the origin of the IPP and DMAPP differs. In the plastid, these compounds come from the methylerythritol phosphate pathway I whereas in the cytosol, they come from the mevalonate pathway I. The metabolic fate of GGPP also differs in the two compartments. Cytosolic GGPP is primarily used for protein geranylgeranylation whereas plastidic GGPP is used as an input into many important metabolic pathways [PMID 12427975].

Steps:
1. (2E,6E)-farnesyl diphosphate + 3-methylbut-3-en-1-yl diphosphate => geranylgeranyl diphosphate + diphosphate (EC 2.5.1.29; FARNESYLTRANSTRANSFERASE-RXN)
   enzyme: geranylgeranyl diphosphate synthase, encoded by Seita.5G286400, Seita.5G062900, Seita.1G266500, Seita.3G161600, Seita.8G011500, Seita.2G368100, Seita.3G131900

Genes (7): Seita.5G286400, Seita.5G062900, Seita.1G266500, Seita.3G161600, Seita.8G011500, Seita.2G368100, Seita.3G131900
